Organism: Kalanchoe laxiflora
Source: KlaxifloraCyc enzyme list, placed on PMN pathways by enzyme name (computationally predicted pathway/genome database)

Steps:
1. S-methyl-5'-thioadenosine + H2O => 5-(methylsulfanyl)-D-ribose + adenine (EC 3.2.2.9, 3.2.2.16)
   enzyme: 5'-methylthioadenosine nucleosidase, encoded by Kalax.0121s0064, Kalax.0892s0010, Kalax.0011s0104, Kalax.0017s0125, Kalax.0709s0007
2. ATP + 5-(methylsulfanyl)-D-ribose => H+ + ADP + S-methyl-5-thio-α-D-ribose 1-phosphate (EC 2.7.1.100)
   enzyme: MTR kinase, encoded by Kalax.0038s0104

Genes (6): Kalax.0121s0064, Kalax.0892s0010, Kalax.0011s0104, Kalax.0017s0125, Kalax.0709s0007, Kalax.0038s0104

Pathway name: S-methyl-5'-thioadenosine degradation I

Identifier: PWY-6754
Pathway class: S-methyl-5'-thioadenosine Degradation
Part of: L-methionine salvage cycle I (bacteria and plants); L-methionine salvage cycle II (plants)
Linked pathways: S-methyl-5'-thioadenosine -> spermine biosynthesis -> spermidine biosynthesis I
Evidence in the reference record: experimental
References: PMID 15557090

Summary (from the reference record of this pathway):
General Background S-methyl-5'-thioadenosine (MTA) is a side product in the biosynthesis of several important compounds. An important case is polyamine synthesis, where L-methionine is consumed through the utilization of S-adenosyl-L-methionine (SAM) in a reaction that releases MTA (see the pathway superpathway of polyamine biosynthesis II). MTA is a strong inhibitor of polyamine biosynthesis and transmethylation reactions, and its concentration needs to be tightly regulated. Another example is found in the pathogen Pseudomonas aeruginosa, where MTA is a by product in the synthesis of the autoinducer compounds PAI-1 and PAI-2 (see autoinducer AI-1 biosynthesis). To ensure that the pathways that produce MTA as a byproduct are not blocked, the organism must remove this compound. The most common way of achieving it is through the methionine salvage pathway, in which MTA is recycled through a series of reactions back to AMP and L-methionine. While the methionine salvage pathway is widely conserved, its initial steps, converting MTA to S-methyl-5-thio-α-D-ribose 1-phosphate, differ among microorganisms and plants (such as the bacteria Klebsiella pneumoniae [PMID 8694776] and Bacillus subtilis [PMID 12022921]), protozoans (such as Giardia intestinalis and Plasmodium falciparum [PMID 2854458]) and mammalian cells. The different routes employed by these organisms are described in the different pathways under S-methyl-5'-thioadenosine Degradation. About This Pathway This pathway is found mostly in bacteria and plants. In it MTA is degraded to S-methyl-5-thio-α-D-ribose 1-phosphate (MTRP) in two steps; MTA is initially cleaved to adenine and S-methyl-5-thio-D-ribose (MTR) by 5'-methylthioadenosine nucleosidase, followed by phosphorylation of MTR to MTRP by 5'-methylthioribose kinase.
